UDP-N-acetyl-alpha-D-glucosamine biosynthesis in Corynebacterium doosanense CAU 212 = DSM 45436

Class: Nucleotide-sugar biosynthesis. Proteins placed by automatic annotation (unreviewed entries).

Sub-pathway: UDP-N-acetyl-alpha-D-glucosamine from N-acetyl-alpha-D-glucosamine 1-phosphate
Step 1 of 1: UDP-N-acetylglucosamine diphosphorylase (EC 2.7.7.23); glucosamine-1-phosphate N-acetyltransferase (EC 2.3.1.157). Genes: glmU (CDOO_04655, A0A097IER4)
  N-acetyl-alpha-D-glucosamine 1-phosphate + UTP + H(+) = UDP-N-acetyl-alpha-D-glucosamine + diphosphate [RHEA:13509]
  alpha-D-glucosamine 1-phosphate + acetyl-CoA = N-acetyl-alpha-D-glucosamine 1-phosphate + CoA + H(+) [RHEA:13725]
